Lipopolysaccharide biosynthesis in Pseudomonas trivialis

Class: Bacterial outer membrane biogenesis. Proteins placed by automatic annotation (unreviewed entries).

Member: 3-deoxy-8-phosphooctulonate synthase (EC 2.5.1.55). Genes: kdsA (AA957_07660, A0A0H5A7M9)
  D-arabinose 5-phosphate + phosphoenolpyruvate + H2O = 3-deoxy-alpha-D-manno-2-octulosonate-8-phosphate + phosphate [RHEA:14053]
Member: UDP-glucuronic acid oxidase (UDP-4-keto-hexauronic acid decarboxylating) (EC 1.1.1.305); UDP-4-amino-4-deoxy-L-arabinose formyltransferase (EC 2.1.2.13). Genes: arnA (AA957_29330, A0A0H5AJZ3)
  UDP-alpha-D-glucuronate + NAD(+) = UDP-beta-L-threo-pentopyranos-4-ulose + CO2 + NADH [RHEA:24702]
  UDP-4-amino-4-deoxy-beta-L-arabinose + (6R)-10-formyltetrahydrofolate = UDP-4-deoxy-4-formamido-beta-L-arabinose + (6S)-5,6,7,8-tetrahydrofolate + H(+) [RHEA:24706]
Member: undecaprenyl-phosphate 4-deoxy-4-formamido-L-arabinose transferase (EC 2.4.2.53). Genes: arnC (AA957_29335, A0A0H5AFW3)
  UDP-4-deoxy-4-formamido-beta-L-arabinose + di-trans,octa-cis-undecaprenyl phosphate = 4-deoxy-4-formamido-alpha-L-arabinopyranosyl di-trans,octa-cis-undecaprenyl phosphate + UDP [RHEA:27722]
Member: 4-deoxy-4-formamido-L-arabinose-phosphoundecaprenol deformylase (EC 3.5.1.n3). Genes: arnD (AA957_29325, A0A0H5AFN4)
  4-deoxy-4-formamido-alpha-L-arabinopyranosyl di-trans,octa-cis-undecaprenyl phosphate + H2O = 4-amino-4-deoxy-alpha-L-arabinopyranosyl di-trans,octa-cis-undecaprenyl phosphate + formate [RHEA:27734]
Member: Kdo2-lipid IVA acyltransferase (EC 2.3.1.241). Genes: lpxL (AA957_22980, A0A0H5AFJ6)
  an alpha-Kdo-(2->4)-alpha-Kdo-(2->6)-lipid IVA + a fatty acyl-[ACP] = an alpha-Kdo-(2->4)-alpha-Kdo-(2->6)-(acyl)-lipid IVA + holo-[ACP] [RHEA:69396]
Other members. Genes: arnF (AA957_29310, A0A0H5AFV9), arnE (AA957_29315, A0A0H5AZL1)
